EMBL GEMs Capnocytophaga gingivalis ATCC 33624: Valine, leucine, and isoleucine metabolism
Organism: Capnocytophaga gingivalis ATCC 33624
4 reactions and 4 genes.
The model file names no subsystems; reactions are grouped by the subsystem or pathway that their identifiers have in BiGG, VMH, KEGG or MetaCyc, so a group may be only a fragment of its pathway.

1. Isoleucine transaminase, EC 2.6.1.42
   2-Oxoglutarate + L-Isoleucine <-> (S)-3-Methyl-2-oxopentanoate + L-Glutamate  (cytosol)
   Genes: WP_002668115.1 or CGC50_RS03850

2. Leucine transaminase, EC 2.6.1.67
   2-Oxoglutarate + L-Leucine <-> 4-Methyl-2-oxopentanoate + L-Glutamate  (cytosol)
   Genes: WP_002668115.1 or CGC50_RS03850

3. Valine transaminase, EC 2.6.1.6
   2-Oxoglutarate + L-Valine <-> 3-Methyl-2-oxobutanoate + L-Glutamate  (cytosol)
   Genes: WP_002668115.1 or CGC50_RS03850

4. L-threonine deaminase, EC 4.3.1.19
   L-Threonine -> 2-Oxobutanoate + Ammonium  (cytosol)
   Genes: WP_002665969.1 or WP_002668057.1

Genes: WP_002668115.1, CGC50_RS03850, WP_002665969.1, WP_002668057.1